Gm614
Organism: Mus musculus (translated from human by orthology)
Evidence: text mining, prediction, high-throughput screens or automatic expansion of pathway diagrams; not curated as such by hand
Identifier: Q3V2K1
Protein name: Uncharacterized protein CXorf65 homolog

Text-mined or predicted regulation:
Transcription factors without a cited paper, each regulates transcription of Gm614: Ets1, Fos, Tfap2c [PAZAR, DoRothEA confidence D]